TRNAU1AP
Organism: Homo sapiens

Predicted complexes listed under this subunit:
CER1, ADA, PRPF39, TRNAU1AP [hu.MAP3]
PRPF39, THRSP, MID1IP1, TRNAU1AP [hu.MAP3]
PRPF39, TRNAU1AP [hu.MAP, hu.MAP2, hu.MAP3]